L-arginine biosynthesis in Metabacillus indicus

Class: Amino-acid biosynthesis. Proteins placed by automatic annotation (unreviewed entries).

Sub-pathway: N(2)-acetyl-L-ornithine from L-glutamate
Step 1 of 4: amino-acid N-acetyltransferase (EC 2.3.1.1); glutamate N-acetyltransferase (EC 2.3.1.35). Genes: argJ (GS18_0200125, A0A084H1H8)
  L-glutamate + acetyl-CoA = N-acetyl-L-glutamate + CoA + H(+) [RHEA:24292]
  N(2)-acetyl-L-ornithine + L-glutamate = N-acetyl-L-glutamate + L-ornithine [RHEA:15349]
Step 2 of 4: acetylglutamate kinase (EC 2.7.2.8). Genes: argB (GS18_0200130, A0A084H1H9)
  N-acetyl-L-glutamate + ATP = N-acetyl-L-glutamyl 5-phosphate + ADP [RHEA:14629]
Step 3 of 4: N-acetyl-gamma-glutamyl-phosphate reductase (EC 1.2.1.38). Genes: argC (GS18_0200120, A0A084H1H7)
  N-acetyl-L-glutamate 5-semialdehyde + phosphate + NADP(+) = N-acetyl-L-glutamyl 5-phosphate + NADPH + H(+) [RHEA:21588]
Step 4 of 4: acetylornithine transaminase (EC 2.6.1.11). Genes: argD (GS18_0200135, A0A084H1I0)
  N(2)-acetyl-L-ornithine + 2-oxoglutarate = N-acetyl-L-glutamate 5-semialdehyde + L-glutamate [RHEA:18049]

Sub-pathway: carbamoyl phosphate from bicarbonate
Step 1 of 1: carbamoyl-phosphate synthase (glutamine-hydrolyzing) (EC 6.3.5.5). Genes: carA (GS18_0200140, A0A084H1I1), carA (GS18_0204430, A0A084H3L6)
  hydrogencarbonate + L-glutamine + 2 ATP + H2O = carbamoyl phosphate + L-glutamate + 2 ADP + phosphate + 2 H(+) [RHEA:18633]
  L-glutamine + H2O = L-glutamate + NH4(+) [RHEA:15889]
Step 1 of 1: carbamoyl-phosphate synthase (glutamine-hydrolyzing) (EC 6.3.5.5); carbamoyl-phosphate synthase (ammonia) (EC 6.3.4.16). Genes: carB (GS18_0200145, A0A084H1I2), carB (GS18_0204435, A0A084H3L7)
  hydrogencarbonate + L-glutamine + 2 ATP + H2O = carbamoyl phosphate + L-glutamate + 2 ADP + phosphate + 2 H(+) [RHEA:18633]
  hydrogencarbonate + NH4(+) + 2 ATP = carbamoyl phosphate + 2 ADP + phosphate + 2 H(+) [RHEA:18029]

Sub-pathway: L-arginine from L-ornithine and carbamoyl phosphate
Step 2 of 3: argininosuccinate synthase (EC 6.3.4.5). Genes: argG (GS18_0207480, A0A084H0M3)
  L-citrulline + L-aspartate + ATP = 2-(N(omega)-L-arginino)succinate + AMP + diphosphate + H(+) [RHEA:10932]
Step 3 of 3: argininosuccinate lyase (EC 4.3.2.1). Genes: argH (GS18_0207475, A0A084H0M2)
  2-(N(omega)-L-arginino)succinate = fumarate + L-arginine [RHEA:24020]

Not placed at a step:
Other members. Genes: argR (GS18_0210950, A0A084GWC5)
